Transport, Outer Membrane in Desulfomonile tiedjei DSM 6799
Subsystem of EMBL GEMs Desulfomonile tiedjei DSM 6799, a genome-scale metabolic model of Desulfomonile tiedjei DSM 6799. It holds 14 reactions and 1 gene.
The model file names no subsystems; reactions are grouped by the subsystem or pathway that their identifiers have in BiGG, VMH, KEGG or MetaCyc, so a group may be only a fragment of its pathway.

1. Ketogluconate transport via diffusion  extracellular to periplasm
   2-Dehydro-D-gluconate [extracellular space] <-> 2-Dehydro-D-gluconate [periplasm]

2. 3,4DHBZt2
   3,4-Dihydroxybenzoate [extracellular space] <-> 3,4-Dihydroxybenzoate [periplasm]

3. 3-methylbutanoic acid transport via diffusion (extracellular to periplasm)
   3-Methylbutanoic acid [extracellular space] <-> 3-Methylbutanoic acid [periplasm]
   Genes: WP_083846681.1

4. 4-Hydroxybenzoate transport (extracellular)
   4-Hydroxybenzoate [extracellular space] <-> 4-Hydroxybenzoate [periplasm]
   Genes: WP_083846681.1

5. Arsenate transporter (extracellular to periplasm)
   Arsenate [extracellular space] <-> Arsenate [periplasm]
   Genes: WP_083846681.1

6. Butanol transport via diffusion (extracellular to periplasm)
   Butanol [extracellular space] <-> Butanol [periplasm]
   Genes: WP_083846681.1

7. Benzyl alcohol transport via diffusion (extraorganism to periplasm)
   Benzyl alcohol [periplasm] <-> Benzyl alcohol [extracellular space]
   Genes: WP_083846681.1

8. Benzoate transport via diffusion (extracellular to periplasm)
   Benzoate [extracellular space] <-> Benzoate [periplasm]
   Genes: WP_083846681.1

9. Fe-enterobactin transport via ton system (extracellular)
   Fe-enterobactin [extracellular space] + H+ [periplasm] -> H+ [cytosol] + Fe-enterobactin [periplasm]

10. Guanine transport via diffusion (extracellular to periplasm)
   Guanine [extracellular space] <-> Guanine [periplasm]
   Genes: WP_083846681.1

11. 4-hydroxyphenylacetate transport via diffusion (extracellular to periplasm)
   4-Hydroxyphenylacetate [extracellular space] <-> 4-Hydroxyphenylacetate [periplasm]

12. KDO(2)-lipid IV A transport via vector (periplasm to extracellular)
   KDO(2)-lipid IV(A) [periplasm] -> KDO(2)-lipid IV(A) [extracellular space]

13. Oxalate:Formate antiporter (extracellular to periplasm)
   Oxalate [extracellular space] <-> Oxalate [periplasm]
   Genes: WP_083846681.1

14. Toluene  outer membrane porin transport
   Toluene [extracellular space] <-> Toluene [periplasm]
   Genes: WP_083846681.1